MapMan bin: Photosynthesis > photophosphorylation > cytochrome b6/f complex > assembly > CCS cytochrome f/c6 maturation system (system II) > assembly factor (Ccs1/CcsB)
Species: Setaria italica
Database: MapMan bin assignment (PLAZA 5.0)
Identifier: 1.1.2.9.2.2
Parent bin: Photosynthesis > photophosphorylation > cytochrome b6/f complex > assembly > CCS cytochrome f/c6 maturation system (system II)

Genes assigned to this bin (1):
- Seita.9G075800
